One subsystem of EMBL GEMs Defluviimonas indica DSM 24802, a genome-scale metabolic model of Defluviimonas indica DSM 24802: 69 reactions and 4 genes.
The model file names no subsystems; reactions are grouped by the subsystem or pathway that their identifiers have in BiGG, VMH, KEGG or MetaCyc, so a group may be only a fragment of its pathway.

reaction | equation | compartment | EC | gene rule | PMID
23cAMP transport via diffusion (extracellular to periplasm) | 2',3'-Cyclic AMP [extracellular space] ⇌ 2',3'-Cyclic AMP [periplasm] | several | - | - | -
23cCMP transport via diffusion (extracellular to periplasm) | 2',3'-Cyclic CMP [extracellular space] ⇌ 2',3'-Cyclic CMP [periplasm] | several | - | - | -
23cGMP transport via diffusion (extracellular to periplasm) | 2',3'-Cyclic GMP [extracellular space] ⇌ 2',3'-Cyclic GMP [periplasm] | several | - | - | -
23cUMP transport via diffusion (extracellular to periplasm) | 2',3'-Cyclic UMP [extracellular space] ⇌ 2',3'-Cyclic UMP [periplasm] | several | - | - | -
Acetate transport via diffusion (extracellular to periplasm) | Acetate [extracellular space] ⇌ Acetate [periplasm] | several | - | WP_035842552.1 or WP_081824866.1 | -
Agmatine transport via diffusion (extracellular to periplasm) | Agmatine [extracellular space] ⇌ Agmatine [periplasm] | several | - | - | -
GlcNAc-anhMurNAc transport via diffusion (extracellular to periplasm) | N-Acetyl-D-glucosamine(anhydrous)N-Acetylmuramic acid [extracellular space] ⇌ N-Acetyl-D-glucosamine(anhydrous)N-Acetylmuramic acid [periplasm] | several | - | - | -
Arsenite transport via diffusion (extracellular to periplasm) | Arsenite [extracellular space] ⇌ Arsenite [periplasm] | several | - | - | -
L-aspartate transport via diffusion (extracellular to periplasm) | L-Aspartate [extracellular space] ⇌ L-Aspartate [periplasm] | several | - | - | -
Butyrate transport via diffusion (extracellular to periplasm) | Butyrate (n-C4:0) [extracellular space] ⇌ Butyrate (n-C4:0) [periplasm] | several | - | WP_035842552.1 or WP_081824866.1 | -
Calcium (Ca+2) transport via diffusion (extracellular to periplasm) | Calcium [extracellular space] ⇌ Calcium [periplasm] | several | 3.6.3.8 | WP_035842552.1 or WP_081824866.1 | -
Cadmium (Cd+2) transport via diffusion (extracellular to periplasm) | Cadmium [extracellular space] ⇌ Cadmium [periplasm] | several | - | WP_035842552.1 or WP_081824866.1 | -
Chloride (Cl-1) transport via diffusion (extracellular to periplasm) | Chloride [extracellular space] ⇌ Chloride [periplasm] | several | - | WP_035842552.1 or WP_081824866.1 | -
CO2 transport via diffusion (extracellular to periplasm) | CO2 [extracellular space] ⇌ CO2 [periplasm] | several | - | WP_035842552.1 or WP_081824866.1 | -
Cobalt (Co+2) transport via diffusion (extracellular to periplasm) | Co2+ [extracellular space] ⇌ Co2+ [periplasm] | several | - | WP_035842552.1 or WP_081824866.1 | -
Copper (Cu+2) transport via diffusion (extracellular to periplasm) | Cu2+ [extracellular space] ⇌ Cu2+ [periplasm] | several | - | WP_035842552.1 or WP_081824866.1 | -
Copper (Cu+1) transport via diffusion (extracellular to periplasm) | Cu+ [extracellular space] ⇌ Cu+ [periplasm] | several | - | WP_035842552.1 or WP_081824866.1 | -
L-cysteine transport via diffusion (extracellular to periplasm) | L-Cysteine [extracellular space] ⇌ L-Cysteine [periplasm] | several | - | - | -
D-Alanine transport via diffusion (extracellular to periplasm) | D-Alanine [extracellular space] ⇌ D-Alanine [periplasm] | several | - | - | -
Decanoate transport via diffusion (extracellular to periplasm) | Decanoate (n-C10:0) [extracellular space] ⇌ Decanoate (n-C10:0) [periplasm] | several | - | - | -
Ethanol transport via diffusion (extracellular to periplasm) | Ethanol [extracellular space] ⇌ Ethanol [periplasm] | several | - | WP_035842552.1 or WP_081824866.1 | -
Iron (II) transport via diffusion (extracellular to periplasm) | Fe2+ [extracellular space] ⇌ Fe2+ [periplasm] | several | - | WP_035842552.1 or WP_081824866.1 | -
Iron (III) transport via diffusion (extracellular to periplasm) | Fe3+ [extracellular space] ⇌ Fe3+ [periplasm] | several | - | WP_035842552.1 or WP_081824866.1 | -
Formate transport via diffusion (extracellular to periplasm) | Formate [extracellular space] ⇌ Formate [periplasm] | several | - | WP_035842552.1 or WP_081824866.1 | -
Glycero-3-phosphocholine transport via diffusion (extracellular to periplasm) | Sn-Glycero-3-phosphocholine [extracellular space] ⇌ Sn-Glycero-3-phosphocholine [periplasm] | several | - | - | -
D-glucuronat transport via diffusion (extracellular to periplasm) | D-Glucuronate [extracellular space] ⇌ D-Glucuronate [periplasm] | several | - | WP_035842552.1 or WP_081824866.1 | -
Glycine betaine transport via diffusion (extracellular to periplasm) | Glycine betaine [extracellular space] ⇌ Glycine betaine [periplasm] | several | - | - | -
Glycerol-2-phosphate transport via diffusion (extracellular to periplasm) | Glycerol 2-phosphate [extracellular space] ⇌ Glycerol 2-phosphate [periplasm] | several | - | - | -
Glycerol transport via diffusion (extracellular to periplasm) | Glycerol [extracellular space] ⇌ Glycerol [periplasm] | several | - | WP_035842552.1 or WP_081824866.1 | -
Glycine transport via diffusion (extracellular to periplasm) | Glycine [extracellular space] ⇌ Glycine [periplasm] | several | - | - | -
H2O transport via diffusion (extracellular to periplasm) | H2O [extracellular space] ⇌ H2O [periplasm] | several | - | WP_035837824.1 or WP_035837833.1 or WP_035842552.1 or WP_081824866.1 (can also be spontaneous) | -
H2s transport via diffusion (extracellular to periplasm) | Hydrogen sulfide [extracellular space] ⇌ Hydrogen sulfide [periplasm] | several | - | - | -
Hydrogen transport via diffusion (extracellular to periplasm) | H2 [extracellular space] ⇌ H2 [periplasm] | several | - | WP_035842552.1 or WP_081824866.1 | -
Mercury (Hg+2) transport via diffusion (extracellular to periplasm) | Hg2+ [extracellular space] ⇌ Hg2+ [periplasm] | several | - | - | -
L-histidine transport via diffusion (extracellular to periplasm) | L-Histidine [extracellular space] ⇌ L-Histidine [periplasm] | several | - | - | -
Proton transport via diffusion (extracellular to periplasm) | H+ [extracellular space] ⇌ H+ [periplasm] | several | - | WP_035842552.1 or WP_081824866.1 | -
Hypoxanthine transport via diffusion (extracellular to periplasm) | Hypoxanthine [extracellular space] ⇌ Hypoxanthine [periplasm] | several | - | WP_035842552.1 or WP_081824866.1 | -
L-isoleucine transport via diffusion (extracellular to periplasm) | L-Isoleucine [extracellular space] ⇌ L-Isoleucine [periplasm] | several | - | WP_035842552.1 or WP_081824866.1 | -
Indole transport via diffusion (extracellular to periplasm) | Indole [extracellular space] ⇌ Indole [periplasm] | several | - | - | -
Potassium transport via diffusion (extracellular to periplasm) | Potassium [extracellular space] ⇌ Potassium [periplasm] | several | - | WP_035842552.1 or WP_081824866.1 | -
L-leucine transport via diffusion (extracellular to periplasm) | L-Leucine [extracellular space] ⇌ L-Leucine [periplasm] | several | - | WP_035842552.1 or WP_081824866.1 | -
L-lysine transport via diffusion (extracellular to periplasm) | L-Lysine [extracellular space] ⇌ L-Lysine [periplasm] | several | - | WP_035842552.1 or WP_081824866.1 | -
Methanol transport via diffusion (extracellular to periplasm) | Methanol [extracellular space] ⇌ Methanol [periplasm] | several | - | WP_035842552.1 or WP_081824866.1 | -
L-methionine transport via diffusion (extracellular to periplasm) | L-Methionine [extracellular space] ⇌ L-Methionine [periplasm] | several | - | - | -
Magnesium (Mg+2) transport via diffusion (extracellular to periplasm) | Magnesium [extracellular space] ⇌ Magnesium [periplasm] | several | - | WP_035842552.1 or WP_081824866.1 | -
Manganese (Mn+2) transport via diffusion (extracellular to periplasm) | Mn2+ [extracellular space] ⇌ Mn2+ [periplasm] | several | - | WP_035842552.1 or WP_081824866.1 | -
Molybdate transport via diffusion (extracellular to periplasm) | Molybdate [extracellular space] ⇌ Molybdate [periplasm] | several | - | WP_035842552.1 or WP_081824866.1 | -
Sodium transport via diffusion (extracellular to periplasm) | Sodium [extracellular space] ⇌ Sodium [periplasm] | several | - | WP_035842552.1 or WP_081824866.1 | -
Ammonia transport via diffusion (extracellular to periplasm) | Ammonium [extracellular space] ⇌ Ammonium [periplasm] | several | - | WP_035842552.1 or WP_081824866.1 (can also be spontaneous) | -
Nickel transport via diffusion (extracellular to periplasm) | Nickel [extracellular space] ⇌ Nickel [periplasm] | several | - | WP_035842552.1 or WP_081824866.1 | -
Nitrite transport via diffusion (extracellular to periplasm) | Nitrite [extracellular space] ⇌ Nitrite [periplasm] | several | - | WP_035842552.1 or WP_081824866.1 | -
Nitrate transport via diffusion (extracellular to periplasm) | Nitrate [extracellular space] ⇌ Nitrate [periplasm] | several | - | WP_035842552.1 or WP_081824866.1 | -
Octanoate transport via diffusion (extracellular to periplasm) | Octanoate (n-C8:0) [extracellular space] ⇌ Octanoate (n-C8:0) [periplasm] | several | - | - | -
Ornithine transport via diffusion (extracellular to periplasm) | Ornithine [extracellular space] ⇌ Ornithine [periplasm] | several | - | - | -
Phosphate transport via diffusion (extracellular to periplasm) | Phosphate [extracellular space] ⇌ Phosphate [periplasm] | several | - | WP_035842552.1 or WP_081824866.1 | -
Propionate transport via diffusion | Propionate (n-C3:0) [extracellular space] ⇌ Propionate (n-C3:0) [periplasm] | several | - | WP_035842552.1 or WP_081824866.1 | -
L-Prolinylglycine transport via diffusion (extracellular to periplasm) | L-Prolinylglycine [extracellular space] ⇌ L-Prolinylglycine [periplasm] | several | - | - | -
L-proline transport via diffusion (extracellular to periplasm) | L-Proline [extracellular space] ⇌ L-Proline [periplasm] | several | - | - | -
Pyruvate transport via diffusion (extracellular to periplasm) | Pyruvate [extracellular space] ⇌ Pyruvate [periplasm] | several | - | WP_035842552.1 or WP_081824866.1 | -
Ribose transport via diffusion (extracellular to periplasm) | D-Ribose [extracellular space] ⇌ D-Ribose [periplasm] | several | - | - | -
Sulfite transport via diffusion (extracellular to periplasm) | Sulfite [extracellular space] ⇌ Sulfite [periplasm] | several | - | WP_035842552.1 or WP_081824866.1 | -
Sulfate transport via diffusion (extracellular to periplasm) | Sulfate [extracellular space] ⇌ Sulfate [periplasm] | several | - | WP_035842552.1 or WP_081824866.1 | -
Spermidine transport via diffusion (extracellular to periplasm) | Spermidine [extracellular space] ⇌ Spermidine [periplasm] | several | - | - | -
D-tartrate transport via diffusion (extracellular to periplasm) | D-tartrate [extracellular space] ⇌ D-tartrate [periplasm] | several | - | - | -
Taurine transport via diffusion (extracellular to periplasm) | Taurine [extracellular space] ⇌ Taurine [periplasm] | several | - | WP_035842552.1 or WP_081824866.1 | -
Thiosulfate transport via diffusion (extracellular to periplasm) | Thiosulfate [extracellular space] ⇌ Thiosulfate [periplasm] | several | - | WP_035842552.1 or WP_081824866.1 | -
Urea transport via diffusion (extracellular to periplasm) | Urea [extracellular space] ⇌ Urea [periplasm] | several | - | - | -
L-valine transport via diffusion (extracellular to periplasm) | L-Valine [extracellular space] ⇌ L-Valine [periplasm] | several | - | WP_035842552.1 or WP_081824866.1 | -
Zinc (Zn+2) transport via diffusion (extracellular to periplasm) | Zinc [extracellular space] ⇌ Zinc [periplasm] | several | - | WP_035842552.1 or WP_081824866.1 | -

Genes: WP_035842552.1, WP_081824866.1, WP_035837824.1, WP_035837833.1

Subsystem: Transport, Outer Membrane Porin